# Cell wall organisation > cellulose > cellulose synthase complex (CSC) > CSC trafficking

Organism: Musa acuminata
Source: MapMan bin assignment (PLAZA 5.0)

Cell wall organisation > cellulose > cellulose synthase complex (CSC) > CSC trafficking > regulatory protein (SHOU4) (7):
Ma03_g29110 Ma09_g23460 Ma05_g04690 Ma03_g13470 Ma01_g01130 Ma01_g18800 Ma07_g05060

Cell wall organisation > cellulose > cellulose synthase complex (CSC) > CSC trafficking > regulatory protein (PATROL1) (1):
Ma02_g01170

Identifier: 21.1.1.3
Parent bin: Cell wall organisation > cellulose > cellulose synthase complex (CSC)
Child terms with annotated genes: Cell wall organisation > cellulose > cellulose synthase complex (CSC) > CSC trafficking > regulatory protein (SHOU4) (7); Cell wall organisation > cellulose > cellulose synthase complex (CSC) > CSC trafficking > regulatory protein (PATROL1) (1)
